A KEGG organism pathway
Organism: Proteus columbae (Prokaryotes > Bacteria > Enterobacteria > Proteus)
The steps and any description are KEGG's general ones. This genome's genes are matched to them by orthology.
Only part of this genome's gene assignments is listed here.

## Reaction sequence 1 (genes listed for only part of it)
(1) L-Aspartate => 4-Phospho-L-aspartate. ATP + L-Aspartate <=> ADP + 4-Phospho-L-aspartate (R00480, EC 2.7.2.4). Catalysed by aspartate kinase: lysC (F1325_17275); bifunctional aspartokinase / homoserine dehydrogenase 1: thrA (F1325_02945); bifunctional aspartokinase / homoserine dehydrogenase 2: F1325_00450.
(2) 4-Phospho-L-aspartate => L-Aspartate 4-semialdehyde. L-Aspartate 4-semialdehyde + Orthophosphate + NADP+ <=> 4-Phospho-L-aspartate + NADPH + H+ (R02291, EC 1.2.1.11). Catalysed by aspartate-semialdehyde dehydrogenase: asd (F1325_00035).
(3) L-Aspartate 4-semialdehyde <=> L-Homoserine. L-Homoserine + NAD+ <=> L-Aspartate 4-semialdehyde + NADH + H+ (R01773, EC 1.1.1.3). Catalysed by bifunctional aspartokinase / homoserine dehydrogenase 1: thrA; bifunctional aspartokinase / homoserine dehydrogenase 2: F1325_00450. Alternatively: L-Homoserine + NADP+ <=> L-Aspartate 4-semialdehyde + NADPH + H+ (R01775, EC 1.1.1.3). Catalysed by bifunctional aspartokinase / homoserine dehydrogenase 1: thrA; bifunctional aspartokinase / homoserine dehydrogenase 2: F1325_00450.
(4) L-Homoserine <=> O-Succinyl-L-homoserine. Succinyl-CoA + L-Homoserine <=> CoA + O-Succinyl-L-homoserine (R01777, EC 2.3.1.46). Catalysed by homoserine O-succinyltransferase/O-acetyltransferase: metA (F1325_17325).
(5) O-Succinyl-L-homoserine => L-Cystathionine. O-Succinyl-L-homoserine + L-Cysteine <=> L-Cystathionine + Succinate (R03260, EC 2.5.1.48). Catalysed by cystathionine gamma-synthase: metB (F1325_00445).
(6) From the product of step 3: L-Homoserine => O-Phospho-L-homoserine. ATP + L-Homoserine <=> ADP + O-Phospho-L-homoserine (R01771, EC 2.7.1.39). Catalysed by homoserine kinase: thrB (F1325_02950).
(7) O-Phospho-L-homoserine => L-Cystathionine. Reaction R13363.
(8) L-Cystathionine => L-Homocysteine. L-Cystathionine + H2O <=> L-Homocysteine + Ammonia + Pyruvate (R01286, EC 4.4.1.13). Catalysed by cysteine-S-conjugate beta-lyase: metC (F1325_03110), metC (F1325_05560); cysteine-S-conjugate beta-lyase: F1325_09215.
(9) L-Homocysteine => L-Methionine. 5-Methyltetrahydrofolate + L-Homocysteine <=> Tetrahydrofolate + L-Methionine (R00946, EC 2.1.1.13). Catalysed by 5-methyltetrahydrofolate--homocysteine methyltransferase: metH (F1325_17290). Alternatively: 5-Methyltetrahydropteroyltri-L-glutamate + L-Homocysteine <=> Tetrahydropteroyltri-L-glutamate + L-Methionine (R04405, EC 2.1.1.14). Catalysed by 5-methyltetrahydropteroyltriglutamate--homocysteine methyltransferase: metE (F1325_01965).

## Reaction sequence 2
(1) L-Serine <=> O-Acetyl-L-serine. L-Serine + Acetyl-CoA <=> O-Acetyl-L-serine + CoA (R00586, EC 2.3.1.30). Catalysed by serine O-acetyltransferase: cysE (F1325_00260), F1325_00265, F1325_06790.
(2) O-Acetyl-L-serine + Hydrogen sulfide => L-Cysteine. O-Acetyl-L-serine + Hydrogen sulfide <=> L-Cysteine + Acetate (R00897, EC 2.5.1.47). Catalysed by cysteine synthase: cysK (F1325_12780).

## Reaction sequence 3 (genes listed for only part of it)
(1) L-Methionine => S-Adenosyl-L-methionine. Orthophosphate + Diphosphate + S-Adenosyl-L-methionine <=> ATP + L-Methionine + H2O (R00177, EC 2.5.1.6). Catalysed by S-adenosylmethionine synthetase: metK (F1325_13850).
(2) S-Adenosyl-L-methionine => S-Adenosyl-L-homocysteine. Reaction R10404.
(3) S-Adenosyl-L-homocysteine => S-Ribosyl-L-homocysteine. S-Adenosyl-L-homocysteine + H2O <=> S-Ribosyl-L-homocysteine + Adenine (R00194, EC 3.2.2.9). Catalysed by adenosylhomocysteine nucleosidase: mtnN (F1325_04005).
(4) S-Ribosyl-L-homocysteine => L-Homocysteine. S-Ribosyl-L-homocysteine <=> (S)-4,5-Dihydroxypentane-2,3-dione + L-Homocysteine (R01291, EC 4.4.1.21). Catalysed by S-ribosylhomocysteine lyase: luxS (F1325_04660).
(5) L-Homocysteine => L-Cystathionine. Reaction R10305.
(6) L-Cystathionine <=> L-Cysteine. Reaction R01001.

## Further reactions
- 5'-Methylthioadenosine => 5-Methylthio-D-ribose. 5'-Methylthioadenosine + H2O <=> Adenine + 5-Methylthio-D-ribose (R01401, EC 3.2.2.9). Catalysed by adenosylhomocysteine nucleosidase: mtnN.
- 5'-Methylthioadenosine => S-Methyl-5-thio-D-ribose 1-phosphate. 5'-Methylthioadenosine + Orthophosphate <=> Adenine + S-Methyl-5-thio-D-ribose 1-phosphate (R01402, EC 2.4.2.28). Catalysed by purine-nucleoside/S-methyl-5'-thioadenosine phosphorylase / adenosine deaminase: pgeF (F1325_04740).
- 4-Methylthio-2-oxobutanoic acid => L-Methionine. 4-Methylthio-2-oxobutanoic acid + L-Glutamate <=> L-Methionine + 2-Oxoglutarate (R07396, EC 2.6.1.57). Catalysed by aromatic-amino-acid transaminase: F1325_17200.
- S-Adenosyl-L-methionine => S-Adenosyl-L-homocysteine. S-Adenosyl-L-methionine + DNA cytosine <=> S-Adenosyl-L-homocysteine + 5-Methylcytosine in DNA (R04858, EC 2.1.1.37). Catalysed by DNA (cytosine-5)-methyltransferase 1: F1325_06305.
- L-Methionine => Methanethiol. L-Methionine + H2O <=> Methanethiol + Ammonia + 2-Oxobutanoate (R00654, EC 4.4.1.11). Catalysed by methionine-gamma-lyase: F1325_09410, F1325_14685.
- Methanethiol => L-Methionine. O-Acetyl-L-homoserine + Methanethiol <=> L-Methionine + Acetate (R00651, EC 2.5.1.49). Catalysed by O-acetylhomoserine (thiol)-lyase: F1325_17105.
- 5'-Methylthioadenosine => 5'-S-Methyl-5'-thioinosine. 5'-Methylthioadenosine + H2O <=> 5'-S-Methyl-5'-thioinosine + Ammonia (R09660, EC 3.5.4.31). Catalysed by 5-methylthioadenosine/S-adenosylhomocysteine deaminase: F1325_09280.
- S-Inosyl-L-homocysteine => S-Adenosyl-L-homocysteine. S-Adenosyl-L-homocysteine + H2O <=> S-Inosyl-L-homocysteine + Ammonia (R00193, EC 3.5.4.28). Catalysed by 5-methylthioadenosine/S-adenosylhomocysteine deaminase: F1325_09280.
- L-Homoserine => O-Acetyl-L-homoserine. Acetyl-CoA + L-Homoserine <=> CoA + O-Acetyl-L-homoserine (R01776, EC 2.3.1.31). Catalysed by homoserine O-succinyltransferase/O-acetyltransferase: metA.
- O-Acetyl-L-homoserine => L-Homocysteine. O-Acetyl-L-homoserine + Hydrogen sulfide <=> L-Homocysteine + Acetate (R01287, EC 2.5.1.49). Catalysed by O-acetylhomoserine (thiol)-lyase: F1325_17105.
- O-Acetyl-L-homoserine => L-Homocysteine. O-Acetyl-L-homoserine + Thiosulfate + Thioredoxin + H+ <=> L-Homocysteine + Sulfite + Thioredoxin disulfide + Acetate (R02026). Catalysed by cystathionine gamma-synthase: metB; O-acetylhomoserine (thiol)-lyase: F1325_17105.
- O-Acetyl-L-homoserine => L-Cystathionine. O-Acetyl-L-homoserine + L-Cysteine <=> L-Cystathionine + Acetate (R03217, EC 2.5.1.48). Catalysed by cystathionine gamma-synthase: metB.
- O-Succinyl-L-homoserine => 2-Oxobutanoate. O-Succinyl-L-homoserine + H2O <=> 2-Oxobutanoate + Succinate + Ammonia (R00999, EC 2.5.1.48). Catalysed by cystathionine gamma-synthase: metB.
- 2-Oxobutanoate <=> (S)-2-Aminobutanoate. (S)-2-Aminobutanoate + 2-Oxoglutarate <=> 2-Oxobutanoate + L-Glutamate (R10991, EC 2.6.1.42). Catalysed by branched-chain amino acid aminotransferase: ilvE (F1325_00900).
- (S)-2-Aminobutanoate => gamma-L-Glutamyl-L-2-aminobutyrate. ATP + L-Glutamate + (S)-2-Aminobutanoate <=> ADP + Orthophosphate + gamma-L-Glutamyl-L-2-aminobutyrate (R10993, EC 6.3.2.2). Catalysed by glutamate---cysteine ligase: F1325_04655.
- O-Succinyl-L-homoserine => L-Homocysteine. O-Succinyl-L-homoserine + Hydrogen sulfide <=> L-Homocysteine + Succinate (R01288, EC 2.5.1.48). Catalysed by cystathionine gamma-synthase: metB.
- L-Cysteine <=> Pyruvate. L-Cysteine + H2O <=> Hydrogen sulfide + Pyruvate + Ammonia (R00782, EC 4.4.1.13). Catalysed by cysteine-S-conjugate beta-lyase: metC; cysteine-S-conjugate beta-lyase: F1325_09215.
- 3-Sulfino-L-alanine => 3-Sulfinylpyruvate. 3-Sulfino-L-alanine + 2-Oxoglutarate <=> 3-Sulfinylpyruvate + L-Glutamate (R02619, EC 2.6.1.1). Catalysed by aspartate aminotransferase: F1325_06125.
- Mercaptopyruvate => Pyruvate. Mercaptopyruvate + Thioredoxin <=> Hydrogen sulfide + Pyruvate + Thioredoxin disulfide (R03105, EC 2.8.1.2). Catalysed by thiosulfate/3-mercaptopyruvate sulfurtransferase: sseA (F1325_05545).
- L-Cysteine <=> Mercaptopyruvate. L-Cysteine + 2-Oxoglutarate <=> Mercaptopyruvate + Glutamate (R00896, EC 2.6.1.1). Catalysed by aspartate aminotransferase: F1325_06125.
- L-Cysteate <=> 3-Sulfopyruvate. L-Cysteate + 2-Oxoglutarate <=> 3-Sulfopyruvate + L-Glutamate (R02433, EC 2.6.1.1). Catalysed by aspartate aminotransferase: F1325_06125.
- L-Cysteine <=> D-Cysteine (R00903, EC 5.1.1.10). Catalysed by amino-acid racemase: F1325_12475.
- L-Cystine => Thiocysteine. L-Cystine + H2O <=> Pyruvate + Ammonia + Thiocysteine (R02408, EC 4.4.1.13). Catalysed by cysteine-S-conjugate beta-lyase: metC; cysteine-S-conjugate beta-lyase: F1325_09215.
- L-Serine => Dehydroalanine. L-Serine <=> Dehydroalanine + H2O (R00590, EC 4.3.1.17). Catalysed by L-serine dehydratase: F1325_05810, F1325_11245.
- O-Phospho-L-serine <=> 3-Phosphonooxypyruvate. O-Phospho-L-serine + 2-Oxoglutarate <=> 3-Phosphonooxypyruvate + L-Glutamate (R04173, EC 2.6.1.52). Catalysed by phosphoserine aminotransferase: serC (F1325_06025).
- 3-Phosphonooxypyruvate <=> 3-Phospho-D-glycerate. 3-Phospho-D-glycerate + NAD+ <=> 3-Phosphonooxypyruvate + NADH + H+ (R01513, EC 1.1.1.95). Catalysed by D-3-phosphoglycerate dehydrogenase / 2-oxoglutarate reductase: serA (F1325_13565).
- O-Phospho-L-serine => L-Cysteine. O-Phospho-L-serine + Hydrogen sulfide <=> L-Cysteine + Orthophosphate (R07274, EC 2.5.1.47). Catalysed by cysteine synthase: cysK.
- O-Acetyl-L-serine => S-Sulfo-L-cysteine. O-Acetyl-L-serine + Thiosulfate <=> S-Sulfo-L-cysteine + Acetate (R03132, EC 2.5.1.144). Catalysed by S-sulfo-L-cysteine synthase (O-acetyl-L-serine-dependent): cysM (F1325_12800).
- L-Methionine S-oxide => L-Methionine. L-Methionine + Thioredoxin disulfide + H2O <=> L-Methionine S-oxide + Thioredoxin (R02025, EC 1.8.4.14). Catalysed by L-methionine (R)-S-oxide reductase: F1325_08235.
- (2R)-3-Sulfolactate <=> 3-Sulfopyruvate. (2R)-3-Sulfolactate + NAD+ <=> 3-Sulfopyruvate + NADH + H+ (R07136, EC 1.1.1.37). Catalysed by malate dehydrogenase: mdh (F1325_01380).

Name of this pathway: Cysteine and methionine metabolism - Proteus columbae
KEGG pathway pcol00270
Class: Metabolism > Amino acid metabolism

## Modules complete in this genome
- Cysteine biosynthesis, serine => cysteine (M00021)
- Methionine biosynthesis, aspartate => homoserine => methionine (M00017)
